Pentose phosphate pathway in Galliscardovia ingluviei

Class: Carbohydrate degradation. Proteins placed by automatic annotation (unreviewed entries).

Sub-pathway: D-ribose 5-phosphate from D-ribulose 5-phosphate (non-oxidative stage)
Step 1 of 1: ribose-5-phosphate isomerase (EC 5.3.1.6). Genes: rpi (GCM10007377_08970, A0A8J3EWG3)
  aldehydo-D-ribose 5-phosphate = D-ribulose 5-phosphate [RHEA:14657]

Sub-pathway: D-glyceraldehyde 3-phosphate and beta-D-fructose 6-phosphate from D-ribose 5-phosphate and D-xylulose 5-phosphate (non-oxidative stage)
Step 2 of 3: transaldolase (EC 2.2.1.2). Genes: tal (GCM10007377_05900, A0A8J3EYL1)
  D-sedoheptulose 7-phosphate + D-glyceraldehyde 3-phosphate = D-erythrose 4-phosphate + beta-D-fructose 6-phosphate [RHEA:17053]

Sub-pathway: D-ribulose 5-phosphate from D-glucose 6-phosphate (oxidative stage)
Step 1 of 3: glucose-6-phosphate dehydrogenase (NADP(+)) (EC 1.1.1.49); glucose-6-phosphate dehydrogenase [NAD(P)(+)] (EC 1.1.1.363). Genes: zwf (GCM10007377_14080, A0A8J3AR45)
  D-glucose 6-phosphate + NADP(+) = 6-phospho-D-glucono-1,5-lactone + NADPH + H(+) [RHEA:15841]
Step 2 of 3: 6-phosphogluconolactonase (EC 3.1.1.31). Genes: pgl (GCM10007377_14100, A0A8J3ALR9)
  6-phospho-D-glucono-1,5-lactone + H2O = 6-phospho-D-gluconate + H(+) [RHEA:12556]
Step 3 of 3: phosphogluconate dehydrogenase (NADP(+)-dependent, decarboxylating) (EC 1.1.1.44). Genes: gnt (GCM10007377_03570, A0A8J3AHI1)
  6-phospho-D-gluconate + NADP(+) = D-ribulose 5-phosphate + CO2 + NADPH [RHEA:10116]
